acetaldehyde biosynthesis II

Organism: Helianthus annuus
Source: SunflowerCyc enzyme list, placed on PMN pathways by enzyme name (computationally predicted pathway/genome database)

Identifier: PWY-6330
Synonyms: PDH-bypass; ligt-dark transition acetaldehyde biosynthesis
Pathway class: Acetaldehyde Biosynthesis; Phytoalexin Biosynthesis
Expected taxonomic range: Viridiplantae
Expected taxonomic range: Viridiplantae
References: PMID 19698964, 16666209, 16665586, 19538397

Summary (from the reference record of this pathway):
Acetaldehyde is one of the products that are released by plants into the atmosphere. This compound is reactive and of immense interest to atmospheric chemists, who are not able to account for large amounts of biogenic acetaldehyde [PMID 19538397]. Two models that explain the biosynthesis of acetaldehyde have been proposed. According to the model depicted here, which is related to light-dark transition, acetaldehyde is produced as a correction for imbalance in the cytosolic and mitochondrial pyruvate concentrations. This pathway premises on the hypothesis that the acetaldehyde is synthesized in the leaf itself by the action of tissue localized pyruvate decarboxylase, which is usually present in the leaf veins and petioles [PMID 19698964]. This pathway is similar to the (pyruvate dehydrogenase) PDH-bypass pathway for acetaldehyde that has been studied in the context of pollen development.

Reactions in order:
1. H+ + pyruvate => acetaldehyde + CO2 (EC 4.1.1.1; RXN-6161)
   enzyme: pyruvate decarboxylase, encoded by HanXRQChr10g0293721, HanXRQChr05g0154841, HanXRQChr01g0005181, HanXRQChr15g0464051, HanXRQChr15g0490621, HanXRQChr10g0293711

Genes (6): HanXRQChr10g0293721, HanXRQChr05g0154841, HanXRQChr01g0005181, HanXRQChr15g0464051, HanXRQChr15g0490621, HanXRQChr10g0293711
